IMP biosynthesis via salvage pathway in Streptosporangium becharense

Class: Purine metabolism. Proteins placed by automatic annotation (unreviewed entries).

Sub-pathway: IMP from hypoxanthine
Step 1 of 1: hypoxanthine phosphoribosyltransferase (EC 2.4.2.8). Genes: F4562_003665 (A0A7W9MHL8)
  IMP + diphosphate = hypoxanthine + 5-phospho-alpha-D-ribose 1-diphosphate [RHEA:17973]
  GMP + diphosphate = guanine + 5-phospho-alpha-D-ribose 1-diphosphate [RHEA:25424]
